Organism: Rhodopirellula baltica SH 1, genome GCF_000196115.1 (Planctomycetota); 22 of 26 orthologous groups of one pathway present.

- AlaS, Alanyl-tRNA synthetase (COG0013; EC 6.1.1.7): RB_RS17460 (WP_011121911.1, 945 aa)
  tRNA(Ala) + L-alanine + ATP = L-alanyl-tRNA(Ala) + AMP + diphosphate
- AsnS, Aspartyl/asparaginyl-tRNA synthetase (COG0017; EC 6.1.1.22): RB_RS27515 (WP_007337912.1, 462 aa)
  tRNA(Asn) + L-asparagine + ATP = L-asparaginyl-tRNA(Asn) + AMP + diphosphate + H(+)
- ArgS, Arginyl-tRNA synthetase (COG0018; EC 6.1.1.19): RB_RS11650 (WP_011120594.1, 671 aa)
  tRNA(Arg) + L-arginine + ATP = L-arginyl-tRNA(Arg) + AMP + diphosphate
- AspS, Aspartyl-tRNA synthetase (COG0173; EC 6.1.1.12): RB_RS16890 (WP_011121776.1, 592 aa)
  tRNA(Asp) + L-aspartate + ATP = L-aspartyl-tRNA(Asp) + AMP + diphosphate
- CysS, Cysteinyl-tRNA synthetase (COG0215; EC 6.1.1.16): RB_RS09300 (WP_164921769.1, 539 aa)
  tRNA(Cys) + L-cysteine + ATP = L-cysteinyl-tRNA(Cys) + AMP + diphosphate
- GatA, Asp-tRNAAsn/Glu-tRNAGln amidotransferase A subunit or related amidase (COG0154; EC 6.3.5.7): RB_RS08165 (WP_011119740.1, 499 aa)
  L-glutamyl-tRNA(Gln) + L-glutamine + ATP + H2O = L-glutaminyl-tRNA(Gln) + L-glutamate + ADP + phosphate + H(+)
- GatB, Asp-tRNAAsn/Glu-tRNAGln amidotransferase B subunit (COG0064): RB_RS22445 (WP_011122965.1, 497 aa)
- GatC, Asp-tRNAAsn/Glu-tRNAGln amidotransferase C subunit (COG0721): RB_RS17090 (WP_007329511.1, 107 aa)
- GRS1, Glycyl-tRNA synthetase (COG0423; EC 6.1.1.14): RB_RS21790 (WP_007337137.1, 536 aa)
  tRNA(Gly) + glycine + ATP = glycyl-tRNA(Gly) + AMP + diphosphate
- HisS, Histidyl-tRNA synthetase (COG0124; EC 6.1.1.21): RB_RS00515 (WP_011117814.1, 442 aa)
  tRNA(His) + L-histidine + ATP = L-histidyl-tRNA(His) + AMP + diphosphate + H(+)
- IleS, Isoleucyl-tRNA synthetase (COG0060; EC 6.1.1.5): RB_RS14840 (WP_164922051.1, 1168 aa)
  tRNA(Ile) + L-isoleucine + ATP = L-isoleucyl-tRNA(Ile) + AMP + diphosphate
- LeuS, Leucyl-tRNA synthetase (COG0495; EC 6.1.1.4): RB_RS18255 (WP_011122073.1, 950 aa)
  tRNA(Leu) + L-leucine + ATP = L-leucyl-tRNA(Leu) + AMP + diphosphate
- LysU, Lysyl-tRNA synthetase (class II) (COG1190; EC 6.1.1.6): RB_RS22510 (WP_231845894.1, 523 aa)
  tRNA(Lys) + L-lysine + ATP = L-lysyl-tRNA(Lys) + AMP + diphosphate
- MetG, Methionyl-tRNA synthetase (COG0143; EC 6.1.1.10): RB_RS11145 (WP_011120499.1, 679 aa)
  tRNA(Met) + L-methionine + ATP = L-methionyl-tRNA(Met) + AMP + diphosphate
- PheS, Phenylalanyl-tRNA synthetase alpha subunit (COG0016; EC 6.1.1.20): RB_RS14515 (WP_011121253.1, 347 aa)
  tRNA(Phe) + L-phenylalanine + ATP = L-phenylalanyl-tRNA(Phe) + AMP + diphosphate + H(+)
- PheT, Phenylalanyl-tRNA synthetase beta subunit (COG0072; EC 6.1.1.20): RB_RS14510 (WP_011121251.1, 681 aa)
  tRNA(Phe) + L-phenylalanine + ATP = L-phenylalanyl-tRNA(Phe) + AMP + diphosphate + H(+)
- ProS, Prolyl-tRNA synthetase (COG0442; EC 6.1.1.15): RB_RS10395 (WP_164921836.1, 501 aa)
  tRNA(Pro) + L-proline + ATP = L-prolyl-tRNA(Pro) + AMP + diphosphate
- SerS, Seryl-tRNA synthetase (COG0172; EC 6.1.1.11): RB_RS02075 (WP_011118185.1, 426 aa)
  (1) tRNA(Ser) + L-serine + ATP = L-seryl-tRNA(Ser) + AMP + diphosphate + H(+). (2) tRNA(Sec) + L-serine + ATP = L-seryl-tRNA(Sec) + AMP + diphosphate + H(+)
- TrpS, Tryptophanyl-tRNA synthetase (COG0180; EC 6.1.1.2): RB_RS13120 (WP_011120916.1, 320 aa)
  tRNA(Trp) + L-tryptophan + ATP = L-tryptophyl-tRNA(Trp) + AMP + diphosphate + H(+)
- TyrS, Tyrosyl-tRNA synthetase (COG0162; EC 6.1.1.1): RB_RS18695 (WP_007332625.1, 432 aa)
  tRNA(Tyr) + L-tyrosine + ATP = L-tyrosyl-tRNA(Tyr) + AMP + diphosphate + H(+)
- ThrS, Threonyl-tRNA synthetase (COG0441; EC 6.1.1.3): RB_RS25190 (WP_007329329.1, 743 aa)
  tRNA(Thr) + L-threonine + ATP = L-threonyl-tRNA(Thr) + AMP + diphosphate + H(+)
- ValS, Valyl-tRNA synthetase (COG0525; EC 6.1.1.9): RB_RS02600 (WP_193427762.1, 1035 aa)
  tRNA(Val) + L-valine + ATP = L-valyl-tRNA(Val) + AMP + diphosphate
Not found in this genome: GlyS (COG0751), GlyQ (COG0752), LysS (COG1384), SepRS (COG2024)

Pathway or system: Aminoacyl-tRNA synthetases.
